Reproductive meristem phase change

Organism: Oryza glumaepatula
Source: Plant Reactome R-OGU-9608575; GO: vegetative to reproductive phase transition of meristem (GO:0010228)

Inferred computationally, by protein orthology, from the curated rice pathway; names of forms and residue numbers follow that pathway's proteins.

Part of: Reproductive structure development

Steps (the source gives no order; links and order are inferred where one step's product is used by another):

Reaction 1: Localization of GRF10
OGLUM02G28430 [cytosol] => OGLUM02G28430 [nucleoplasm]
Followed by: step 2

Reaction 2: GRF10:GIF1 complex formation
OGLUM03G32770 + OGLUM02G28430 => GRF10:GIF1 complex
Compartment: nucleoplasm
Where:
  GRF10:GIF1 complex = complex of OGLUM03G32770, OGLUM02G28430

Reaction 3: Localization of GRF6
OGLUM03G32510 [cytosol] => OGLUM03G32510 [nucleoplasm]
Followed by: step 4

Reaction 4: GRF6:GIF1 complex formation
OGLUM03G32770 + OGLUM03G32510 => GRF6:GIF1 complex
Compartment: nucleoplasm
Where:
  GRF6:GIF1 complex = complex of OGLUM03G32770, OGLUM03G32510

Reaction 5: Localization of IDS1
OGLUM03G38790 [cytosol] => OGLUM03G38790 [nucleoplasm]
Followed by: step 6

Reaction 6: IDS1:ASP1 complex formation
OGLUM08G03880 + OGLUM03G38790 => IDS1:ASP1 complex
Compartment: nucleoplasm
Where:
  IDS1:ASP1 complex = complex of OGLUM08G03880, OGLUM03G38790

Reaction 7: Localization of SNB
OGLUM07G07330 [cytosol] => OGLUM07G07330 [nucleoplasm]
Followed by: step 8

Reaction 8: SNB:ASP1 complex formation
OGLUM08G03880 + OGLUM07G07330 => SNB:ASP1 complex
Compartment: nucleoplasm
Where:
  SNB:ASP1 complex = complex of OGLUM07G07330, OGLUM08G03880

Reaction 9: Localization of GAMYB
OGLUM01G20920 [cytosol] => OGLUM01G20920 [nucleoplasm]

Reaction 10: Localization of SPL17
OGLUM09G15430 [cytosol] => OGLUM09G15430 [nucleoplasm]

Reaction 11: Localization of SPL14
OGLUM08G21260 [cytosol] => OGLUM08G21260 [nucleoplasm]

Reaction 12: Conversion of inactive cytokinin to active cytokinin
H2O + 9-ribosyl-trans-zeatin 5'-phosphate [cytosol] => trans-zeatin [cytosol] + D-ribose 5-phosphate [cytosol]
Enzyme or catalyst: OGLUM01G24790 [cytosol], hydrolase activity, hydrolyzing N-glycosyl compounds (EC 3.2.2)
Where:
  D-ribose 5-phosphate = D-ribofuranose 5-phosphate(2-)

Reaction 13: Localization of AFB2
OGLUM04G10610 [cytosol] => OGLUM04G10610 [nucleoplasm]

Reaction 14: Localization of TIR1
OGLUM05G03480 [cytosol] => OGLUM05G03480 [nucleoplasm]

Genes (12): OGLUM01G20920, OGLUM01G24790, OGLUM02G28430, OGLUM03G32510, OGLUM03G32770, OGLUM03G38790, OGLUM04G10610, OGLUM05G03480, OGLUM07G07330, OGLUM08G03880, OGLUM08G21260, OGLUM09G15430